A KEGG organism pathway
Organism: Candidatus Thiothrix sulfatifontis (Prokaryotes > Bacteria > other Gammaproteobacteria > Thiothrix)
Projected from a reference pathway through KEGG orthologs, so not all of it need apply to this organism.
Only part of this genome's gene assignments is listed here.

Reactions
Succinate + Quinone => Fumarate + Hydroquinone. Quinone + Succinate <=> Hydroquinone + Fumarate (R02164, EC 1.3.5.1). Catalysed by succinate dehydrogenase flavoprotein subunit: sdhA (L3K52_13210); succinate dehydrogenase cytochrome b subunit: sdhC (L3K52_13200); succinate dehydrogenase membrane anchor subunit: sdhD (L3K52_13205).
Ubiquinone + NADH + H+ => Ubiquinol + NAD+. Ubiquinone + NADH + H+ + 4 H+ <=> Ubiquinol + NAD+ + 4 H+ (R11945, EC 7.1.1.2). Catalysed by NADH-quinone oxidoreductase subunit A: ndhC (L3K52_08960); NADH-quinone oxidoreductase subunit E: nuoE (L3K52_08980); NADH-quinone oxidoreductase subunit F: nuoF (L3K52_08985); NADH-quinone oxidoreductase subunit G: nuoG (L3K52_08990); NADH-quinone oxidoreductase subunit H: nuoH (L3K52_08995); NADH-quinone oxidoreductase subunit I: nuoI (L3K52_09000); NADH-quinone oxidoreductase subunit J: L3K52_09005; NADH-quinone oxidoreductase subunit K: nuoK (L3K52_09010); NADH-quinone oxidoreductase subunit L: nuoL (L3K52_09015); NADH-quinone oxidoreductase subunit N: nuoN (L3K52_09025).

Other genes on the map
ccoN (L3K52_14130): cytochrome c oxidase cbb3-type subunit I [K00404; EC 7.1.1.9]
ccoO (L3K52_14125): cytochrome c oxidase cbb3-type subunit II [K00405]
ccoP (L3K52_14115): cytochrome c oxidase cbb3-type subunit III [K00406]
petA (L3K52_10880): ubiquinol-cytochrome c reductase iron-sulfur subunit [K00411; EC 7.1.1.8]
petA (L3K52_16510): ubiquinol-cytochrome c reductase iron-sulfur subunit [K00411; EC 7.1.1.8]
cydX (L3K52_15565): cytochrome bd-I ubiquinol oxidase subunit X [K00424; EC 7.1.1.7]
cydB (L3K52_15570): cytochrome bd ubiquinol oxidase subunit II [K00426; EC 7.1.1.7]
ppk1 (L3K52_16915): polyphosphate kinase [K00937; EC 2.7.4.1]
ppa (L3K52_05125): inorganic pyrophosphatase [K01507; EC 3.6.1.1]
atpB (L3K52_00450): F-type H+-transporting ATPase subunit a [K02108]
atpE (L3K52_00445): F-type H+-transporting ATPase subunit c [K02110]
atpA (L3K52_00430): F-type H+/Na+-transporting ATPase subunit alpha [K02111; EC 7.1.2.2, 7.2.2.1]
atpD (L3K52_00420): F-type H+/Na+-transporting ATPase subunit beta [K02112; EC 7.1.2.2, 7.2.2.1]
L3K52_00435: F0F1 ATP synthase subunit delta [K02113]
atpG (L3K52_00425): F-type H+-transporting ATPase subunit gamma [K02115]
cyoE (L3K52_00155): heme o synthase [K02257; EC 2.5.1.141]
coxB (L3K52_00115): cytochrome c oxidase subunit II [K02275; EC 7.1.1.9]
ppk2 (L3K52_04360): polyphosphate kinase [K22468; EC 2.7.4.34]
ppk2 (L3K52_14320): polyphosphate kinase [K22468; EC 2.7.4.34]

This pathway is Oxidative phosphorylation - Candidatus Thiothrix sulfatifontis.
KEGG pathway tsj00190
Class: Metabolism > Energy metabolism

Modules complete in this genome
NADH:quinone oxidoreductase, prokaryotes (M00144)
Succinate dehydrogenase, prokaryotes (M00149)
Cytochrome bc1 complex respiratory unit (M00151)
Cytochrome c oxidase, prokaryotes (M00155)
F-type ATPase, prokaryotes and chloroplasts (M00157)
